Pathway: Thiamine metabolism - Variovorax xiamenensis
KEGG pathway vaw00730
Organism: Variovorax xiamenensis (Prokaryotes > Bacteria > Betaproteobacteria > Variovorax)
The steps and any description are KEGG's general ones. This genome's genes are matched to them by orthology.
Only part of this genome's gene assignments is listed here.
Class: Metabolism > Metabolism of cofactors and vitamins

## Thiamine biosynthesis, archaea, AIR (+ NAD+) => TMP/TPP (module M00896, partly present)
1. Glycine + NAD+ => ADP-5-ethyl-4-methylthiazole-2-carboxylate. Reaction R12026.
2. ADP-5-ethyl-4-methylthiazole-2-carboxylate => 2-(2-Carboxy-4-methylthiazol-5-yl)ethyl phosphate. Reaction R10711.
3. New starting compound: Aminoimidazole ribotide => 4-Amino-2-methyl-5-(phosphooxymethyl)pyrimidine. Aminoimidazole ribotide + S-Adenosyl-L-methionine <=> 4-Amino-2-methyl-5-(phosphooxymethyl)pyrimidine + 5'-Deoxyadenosine + L-Methionine + Formate + CO (R03472, EC 4.1.99.17). Catalysed by phosphomethylpyrimidine synthase: thiC (SFB74_29450).
4. 4-Amino-2-methyl-5-(phosphooxymethyl)pyrimidine => 4-Amino-5-hydroxymethyl-2-methylpyrimidine diphosphate. Reaction R04509.
5. 4-Amino-5-hydroxymethyl-2-methylpyrimidine diphosphate + 2-(2-Carboxy-4-methylthiazol-5-yl)ethyl phosphate => Thiamin monophosphate. 4-Amino-5-hydroxymethyl-2-methylpyrimidine diphosphate + 2-(2-Carboxy-4-methylthiazol-5-yl)ethyl phosphate <=> Thiamin monophosphate + Diphosphate + CO2 (R10712, EC 2.5.1.3). Catalysed by thiamine-phosphate pyrophosphorylase: thiE (SFB74_14995).
6. Thiamin monophosphate => Thiamin diphosphate. ATP + Thiamin monophosphate <=> ADP + Thiamin diphosphate (R00617, EC 2.7.4.16). Catalysed by thiamine-monophosphate kinase: thiL (SFB74_03410).

## Further reactions
- Thiamin monophosphate => Thiamine. Thiamin monophosphate + H2O <=> Thiamine + Orthophosphate (R02135, EC 3.1.3.100). Catalysed by ribosome biogenesis GTPase / thiamine phosphate phosphatase: rsgA (SFB74_09195).
- 4-Amino-5-hydroxymethyl-2-methylpyrimidine diphosphate + 4-Methyl-5-(2-phosphooxyethyl)thiazole => Thiamin monophosphate. 4-Amino-5-hydroxymethyl-2-methylpyrimidine diphosphate + 4-Methyl-5-(2-phosphooxyethyl)thiazole <=> Diphosphate + Thiamin monophosphate (R03223, EC 2.5.1.3). Catalysed by thiamine-phosphate pyrophosphorylase: thiE.
- Thiamin diphosphate => Thiamin monophosphate. Thiamin diphosphate + H2O <=> Thiamin monophosphate + Orthophosphate (R00615, EC 3.6.1.-). Catalysed by ribosome biogenesis GTPase / thiamine phosphate phosphatase: rsgA.
- D-Glyceraldehyde 3-phosphate + Pyruvate => 1-Deoxy-D-xylulose 5-phosphate. Pyruvate + D-Glyceraldehyde 3-phosphate <=> 1-Deoxy-D-xylulose 5-phosphate + CO2 (R05636, EC 2.2.1.7). Catalysed by 1-deoxy-D-xylulose-5-phosphate synthase: dxs (SFB74_09645).
